Pathway: Histidine metabolism - Microbacterium oryzae
KEGG pathway moj00340
Organism: Microbacterium oryzae (Prokaryotes > Bacteria > Actinomycetota > Microbacterium)
Genes are placed on KEGG's reference pathway by orthology. The organism may not use every step.
Class: Metabolism > Amino acid metabolism

[Histidine biosynthesis, PRPP => histidine (module M00026, complete in this genome)]
1. 5-Phospho-alpha-D-ribose 1-diphosphate <=> 1-(5-Phospho-D-ribosyl)-ATP. 1-(5-Phospho-D-ribosyl)-ATP + Diphosphate <=> ATP + 5-Phospho-alpha-D-ribose 1-diphosphate (R01071, EC 2.4.2.17). Catalysed by ATP phosphoribosyltransferase: D7D94_03825.
2. 1-(5-Phospho-D-ribosyl)-ATP => Phosphoribosyl-AMP. 1-(5-Phospho-D-ribosyl)-ATP + H2O <=> Phosphoribosyl-AMP + Diphosphate (R04035, EC 3.6.1.31). Catalysed by phosphoribosyl-ATP pyrophosphohydrolase: D7D94_03830.
3. Phosphoribosyl-AMP => 5-(5-Phospho-D-ribosylaminoformimino)-1-(5-phosphoribosyl)-imidazole-4-carboxamide. Phosphoribosyl-AMP + H2O <=> 5-(5-Phospho-D-ribosylaminoformimino)-1-(5-phosphoribosyl)-imidazole-4-carboxamide (R04037, EC 3.5.4.19). Catalysed by phosphoribosyl-AMP cyclohydrolase: hisI (D7D94_03815).
4. 5-(5-Phospho-D-ribosylaminoformimino)-1-(5-phosphoribosyl)-imidazole-4-carboxamide <=> N-(5'-Phospho-D-1'-ribulosylformimino)-5-amino-1-(5''-phospho-D-ribosyl)-4-imidazolecarboxamide (R04640, EC 5.3.1.16). Catalysed by phosphoribosyl isomerase A: priA (D7D94_06150).
5. N-(5'-Phospho-D-1'-ribulosylformimino)-5-amino-1-(5''-phospho-D-ribosyl)-4-imidazolecarboxamide => D-erythro-1-(Imidazol-4-yl)glycerol 3-phosphate. N-(5'-Phospho-D-1'-ribulosylformimino)-5-amino-1-(5''-phospho-D-ribosyl)-4-imidazolecarboxamide + L-Glutamine <=> D-erythro-1-(Imidazol-4-yl)glycerol 3-phosphate + 1-(5'-Phosphoribosyl)-5-amino-4-imidazolecarboxamide + L-Glutamate (R04558, EC 4.3.2.10). Catalysed by imidazole glycerol-phosphate synthase subunit HisF: hisF (D7D94_03820); imidazole glycerol-phosphate synthase subunit HisH: hisH (D7D94_06155).
6. D-erythro-1-(Imidazol-4-yl)glycerol 3-phosphate => 3-(Imidazol-4-yl)-2-oxopropyl phosphate. D-erythro-1-(Imidazol-4-yl)glycerol 3-phosphate <=> 3-(Imidazol-4-yl)-2-oxopropyl phosphate + H2O (R03457, EC 4.2.1.19). Catalysed by imidazoleglycerol-phosphate dehydratase: hisB (D7D94_06160).
7. 3-(Imidazol-4-yl)-2-oxopropyl phosphate <=> L-Histidinol phosphate. L-Histidinol phosphate + 2-Oxoglutarate <=> 3-(Imidazol-4-yl)-2-oxopropyl phosphate + L-Glutamate (R03243, EC 2.6.1.9). Catalysed by histidinol-phosphate aminotransferase: D7D94_06165, D7D94_10070.
8. L-Histidinol phosphate => L-Histidinol. L-Histidinol phosphate + H2O <=> L-Histidinol + Orthophosphate (R03013, EC 3.1.3.15). Catalysed by histidinol-phosphatase: D7D94_05340.
9. L-Histidinol => L-Histidinal. L-Histidinol + NAD+ <=> L-Histidinal + NADH + H+ (R03012, EC 1.1.1.23). Catalysed by histidinol dehydrogenase: hisD (D7D94_05495).
10. L-Histidinal => L-Histidine. L-Histidinal + H2O + NAD+ <=> L-Histidine + NADH + H+ (R01163, EC 1.1.1.23). Catalysed by histidinol dehydrogenase: hisD.

[Modules complete in this genome]
- Histidine biosynthesis, PRPP => histidine (M00026)
